A KEGG organism pathway
Organism: Candidatus Methanoplasma termitum (Prokaryotes > Archaea > Thermoplasmatota > Methanoplasma)
Derived from the reference map by orthology, which does not show that the pathway is active here.

[Reaction sequence 1]
1) L-Aspartate => Iminoaspartate. L-Aspartate + NAD+ <=> Iminoaspartate + NADH + H+ (R07410, EC 1.4.1.21). Catalysed by aspartate dehydrogenase: nadX (Mpt1_c00970). Alternatively: L-Aspartate + NADP+ <=> Iminoaspartate + NADPH + H+ (R07407, EC 1.4.1.21). Catalysed by aspartate dehydrogenase: nadX.
2) Iminoaspartate => Quinolinate. Quinolinate + 2 H2O + Orthophosphate <=> Iminoaspartate + Glycerone phosphate (R04292, EC 2.5.1.72). Catalysed by quinolinate synthase: nadA (Mpt1_c06910).
3) Quinolinate => Nicotinate D-ribonucleotide. Nicotinate D-ribonucleotide + Diphosphate + CO2 <=> Quinolinate + 5-Phospho-alpha-D-ribose 1-diphosphate (R03348, EC 2.4.2.19). Catalysed by nicotinate-nucleotide pyrophosphorylase (carboxylating): Mpt1_c12890.
4) Nicotinate D-ribonucleotide <=> Deamino-NAD+. ATP + Nicotinate D-ribonucleotide <=> Diphosphate + Deamino-NAD+ (R03005, EC 2.7.7.1). Catalysed by nicotinamide-nucleotide adenylyltransferase: Mpt1_c02780.
5) Deamino-NAD+ => NAD+. ATP + Deamino-NAD+ + Ammonia <=> AMP + Diphosphate + NAD+ (R00189, EC 6.3.1.5). Catalysed by NAD+ synthase: nadE (Mpt1_c07990).

[Further reactions]
* Nicotinate D-ribonucleotide <=> Nicotinate. Nicotinate D-ribonucleotide + Diphosphate + ADP + Orthophosphate <=> Nicotinate + 5-Phospho-alpha-D-ribose 1-diphosphate + ATP + H2O + H+ (R01724, EC 6.3.4.21). Catalysed by nicotinate phosphoribosyltransferase: Mpt1_c03950.
* Nicotinamide => Nicotinate. Nicotinamide + H2O <=> Nicotinate + Ammonia (R01268, EC 3.5.1.19). Catalysed by nicotinamidase/pyrazinamidase: Mpt1_c10030.
* Nicotinamide D-ribonucleotide <=> NAD+. ATP + Nicotinamide D-ribonucleotide <=> Diphosphate + NAD+ (R00137, EC 2.7.7.1). Catalysed by nicotinamide-nucleotide adenylyltransferase: Mpt1_c02780.
* NAD+ => NADP+. ATP + NAD+ <=> ADP + NADP+ (R00104, EC 2.7.1.23). Catalysed by NAD+ kinase: Mpt1_c01280.
* NAD+ => Nicotinamide. NAD+ + Histone N6-acetyl-L-lysine + H2O <=> Nicotinamide + Histone-L-lysine + O-Acetyl-ADP-ribose + H+ (R10633, EC 2.3.1.286). Catalysed by NAD-dependent protein deacetylase/lipoamidase: cobB1 (Mpt1_c02240).
* NAD+ => Nicotinamide. NAD+ + Protein N6-acetyl-L-lysine + H2O <=> Nicotinamide + Protein lysine + O-Acetyl-ADP-ribose + H+ (R10634, EC 2.3.1.286). Catalysed by NAD-dependent protein deacetylase/lipoamidase: cobB1.
* Nicotinamide D-ribonucleotide => Nicotinate D-ribonucleotide. Nicotinamide D-ribonucleotide + H2O <=> Nicotinate D-ribonucleotide + Ammonia (R02322, EC 3.5.1.42). Catalysed by nicotinamide-nucleotide amidase: cinA (Mpt1_c02770).

This pathway is Nicotinate and nicotinamide metabolism - Candidatus Methanoplasma termitum.
KEGG pathway mear00760
Class: Metabolism > Metabolism of cofactors and vitamins
